A KEGG organism pathway
Organism: Globicatella sanguinis (Prokaryotes > Bacteria > Bacilli > Globicatella)
The steps and any description are KEGG's general ones. This genome's genes are matched to them by orthology.
Only part of this genome's gene assignments is listed here.

Reactions
1-Acyl-sn-glycerol 3-phosphate => Phosphatidate. Phosphatidate + CoA <=> 1-Acyl-sn-glycerol 3-phosphate + Acyl-CoA (R02241, EC 2.3.1.51). Catalysed by 1-acyl-sn-glycerol-3-phosphate acyltransferase: CYJ72_001310.
Glycerol => sn-Glycerol 3-phosphate. ATP + Glycerol <=> ADP + sn-Glycerol 3-phosphate (R00847, EC 2.7.1.30). Catalysed by glycerol kinase: glpK (CYJ72_009130).
Acyl phosphate + sn-Glycerol 3-phosphate => 1-Acyl-sn-glycerol 3-phosphate. Acyl phosphate + sn-Glycerol 3-phosphate <=> 1-Acyl-sn-glycerol 3-phosphate + Orthophosphate (R12241, EC 2.3.1.275). Catalysed by acyl phosphate:glycerol-3-phosphate acyltransferase: plsY (CYJ72_001495).
Digalactosyl-diacylglycerol => 1,2-Diacyl-3-beta-D-galactosyl-sn-glycerol. Digalactosyl-diacylglycerol + H2O <=> 1,2-Diacyl-3-beta-D-galactosyl-sn-glycerol + D-Galactose (R04470, EC 3.2.1.22). Catalysed by alpha-galactosidase: CYJ72_004735.
1,2-Diacyl-sn-glycerol => 1,2-Diacyl-3-alpha-D-glucosyl-sn-glycerol. UDP-glucose + 1,2-Diacyl-sn-glycerol <=> UDP + 1,2-Diacyl-3-alpha-D-glucosyl-sn-glycerol (R10850, EC 2.4.1.337). Catalysed by 1,2-diacylglycerol 3-alpha-glucosyltransferase: CYJ72_004455.
D-Glycerate => 2-Phospho-D-glycerate. D-Glycerate + ATP <=> 2-Phospho-D-glycerate + ADP (R08572, EC 2.7.1.165). Catalysed by glycerate 2-kinase: CYJ72_008865.
Acyl-[acyl-carrier protein] => Acyl phosphate. Acyl-[acyl-carrier protein] + Orthophosphate <=> Acyl phosphate + Acyl-carrier protein (R12240, EC 2.3.1.274). Catalysed by phosphate acyltransferase: plsX (CYJ72_002305).

This pathway is Glycerolipid metabolism - Globicatella sanguinis.
KEGG pathway gsg00561
Class: Metabolism > Lipid metabolism
